# RNA processing > mRNA silencing > transacting siRNA pathway

Organism: Oryza sativa ssp. indica
Source: MapMan bin assignment (PLAZA 5.0)

RNA processing > mRNA silencing > transacting siRNA pathway > ssRNA polymerase (RDR6) (1):
- OsR498G0101155200.01

RNA processing > mRNA silencing > transacting siRNA pathway > regulatory protein (CLSY3/4) (2):
OsR498G0510774100.01, OsR498G0204430100.01

RNA processing > mRNA silencing > transacting siRNA pathway > DRB4-DRB7.1 dsRNA-binding regulator complex (2):
OsR498G0102071200.01, OsR498G0917453700.01

Identifier: 16.9.1
Parent bin: RNA processing > mRNA silencing
Child terms with annotated genes: RNA processing > mRNA silencing > transacting siRNA pathway > ssRNA polymerase (RDR6) (1); RNA processing > mRNA silencing > transacting siRNA pathway > regulatory protein (CLSY3/4) (2); RNA processing > mRNA silencing > transacting siRNA pathway > DRB4-DRB7.1 dsRNA-binding regulator complex (2)
